Gut microbiome atlas model msp_1152: Folate biosynthesis
Organism: unclassified Sutterellaceae (metagenomic species pangenome msp_1152)
8 reactions.
The model file names no subsystems; reactions are grouped by the subsystem or pathway that their identifiers have in BiGG, VMH, KEGG or MetaCyc, so a group may be only a fragment of its pathway.

reaction | equation | compartment | EC | gene rule | PMID
rxn00302: GTP 7,8-8,9-dihydrolase | H2O + GTP => Formamidopyrimidine nucleoside triphosphate | cytosol | 3.5.4.16 | - | -
rxn03419: Formamidopyrimidine nucleoside triphosphate 7,8-8,9-dihydrolase | H2O + Formamidopyrimidine nucleoside triphosphate <=> Formate + H+ + 2,5-Diaminopyrimidine nucleoside triphosphate | cytosol | 3.5.4.16 | - | -
rxn03421: GTP 7,8-8,9-dihydrolase | 2,5-Diaminopyrimidine nucleoside triphosphate <=> 2,5-Diamino-6-(5'-triphosphoryl-3',4'-trihydroxy-2'-oxopentyl)- amino-4-oxopyrimidine | cytosol | 3.5.4.16, 6.-.-.- | - | -
rxn03174: 2-Amino-4-hydroxy-6-(erythro-1,2,3-trihydroxypropyl) | 2,5-Diamino-6-(5'-triphosphoryl-3',4'-trihydroxy-2'-oxopentyl)- amino-4-oxopyrimidine => H2O + 7,8-Dihydroneopterin 3'-triphosphate | cytosol | 3.5.4.16 | - | -
rxn03167: 2-Amino-4-hydroxy-6-(erythro-1,2,3-trihydroxypropyl) | 3 H2O + 7,8-Dihydroneopterin 3'-triphosphate => 3 Phosphate + 3 H+ + Dihydroneopterin | cytosol | 3.1.3.1 | - | -
rxn02504: 2-Amino-4-hydroxy-6-(D-erythro-1,2,3-trihydroxypropyl)-7,8- | Dihydroneopterin <=> Glycolaldehyde + 6-hydroxymethyl dihydropterin | cytosol | 4.1.2.25 | - | -
rxn02200: 2-Amino-4-hydroxy-6-hydroxymethyl-7,8-dihydropteridine:4- | ABEE + 6-hydroxymethyl dihydropterin => H2O + Dihydropteroate | cytosol | 2.5.1.15 | - | -
rxn02201: 2-Amino-4-hydroxy-6-hydroxymethyl-7,8-dihydropteridine- | ABEE + 2-Amino-4-hydroxy-6-hydroxymethyl-7-8-dihydropteridinediphosphate => PPi + Dihydropteroate | cytosol | 2.5.1.15 | - | -